Galactose metabolism - Leptospira kmetyi
KEGG pathway lkm00052
Organism: Leptospira kmetyi (Prokaryotes > Bacteria > Spirochaetota > Leptospira)
Projected from a reference pathway through KEGG orthologs, so not all of it need apply to this organism.
Class: Metabolism > Carbohydrate metabolism

Galactose degradation, Leloir pathway, galactose => alpha-D-glucose-1P (module M00632, partly present):
Step 1: D-Galactose => alpha-D-Galactose. Reaction R10619. No gene is listed for this step.
Step 2: alpha-D-Galactose => alpha-D-Galactose 1-phosphate. ATP + alpha-D-Galactose <=> ADP + alpha-D-Galactose 1-phosphate (R01092, EC 2.7.1.6). Catalysed by galactokinase: galK (EFP84_08305).
Step 3: alpha-D-Galactose 1-phosphate + UDP-glucose <=> UDP-alpha-D-galactose + D-Glucose 1-phosphate. Reaction R00955. No gene is listed for this step.
Step 4: UDP-alpha-D-galactose <=> UDP-glucose. UDP-glucose <=> UDP-alpha-D-galactose (R00291, EC 5.1.3.2). Catalysed by UDP-glucose 4-epimerase: galE (EFP84_12595), EFP84_10615.

Further reactions:
  D-Tagatose 6-phosphate <=> D-Tagatose 1,6-bisphosphate. D-Tagatose 6-phosphate + ATP <=> D-Tagatose 1,6-bisphosphate + ADP (R03236, EC 2.7.1.11). Catalysed by 6-phosphofructokinase 1: EFP84_20730, EFP84_18540.
  D-Tagatose 6-phosphate <=> D-Tagatose 1,6-bisphosphate. CTP + D-Tagatose 6-phosphate <=> CDP + D-Tagatose 1,6-bisphosphate (R03237, EC 2.7.1.11). Catalysed by 6-phosphofructokinase 1: EFP84_20730, EFP84_18540.
  D-Tagatose 6-phosphate <=> D-Tagatose 1,6-bisphosphate. UTP + D-Tagatose 6-phosphate <=> UDP + D-Tagatose 1,6-bisphosphate (R03238, EC 2.7.1.11). Catalysed by 6-phosphofructokinase 1: EFP84_20730, EFP84_18540.
  D-Tagatose 6-phosphate <=> D-Tagatose 1,6-bisphosphate. ITP + D-Tagatose 6-phosphate <=> IDP + D-Tagatose 1,6-bisphosphate (R03239, EC 2.7.1.11). Catalysed by 6-phosphofructokinase 1: EFP84_20730, EFP84_18540.
  alpha-D-Glucose <=> alpha-D-Glucose 6-phosphate. ATP + alpha-D-Glucose <=> ADP + alpha-D-Glucose 6-phosphate (R01786, EC 2.7.1.2). Catalysed by glucokinase: EFP84_06365.
  Galactan => D-Galactose. Galactan + H2O <=> D-Galactose + Galactan (R01105, EC 3.2.1.23). Catalysed by beta-galactosidase: EFP84_11020.
  alpha-D-Galactosyl-(1->3)-1D-myo-inositol <=> D-Galactose + myo-Inositol. alpha-D-Galactosyl-(1->3)-1D-myo-inositol + H2O <=> myo-Inositol + D-Galactose (R01194, EC 3.2.1.22). Catalysed by alpha-galactosidase: EFP84_16465.
  Raffinose => Sucrose. Raffinose + H2O <=> D-Galactose + Sucrose (R01103, EC 3.2.1.22). Catalysed by alpha-galactosidase: EFP84_16465.
  Sucrose => D-Glucose + D-Fructose. Sucrose + H2O <=> D-Fructose + D-Glucose (R00801, EC 3.2.1.20). Catalysed by alpha-glucosidase: EFP84_06175.
  Melibiose => D-Galactose + D-Glucose. Melibiose + H2O <=> D-Galactose + D-Glucose (R01101, EC 3.2.1.22). Catalysed by alpha-galactosidase: EFP84_16465.
  Stachyose => D-Galactose + Raffinose. Stachyose + H2O <=> Raffinose + D-Galactose (R03634, EC 3.2.1.22). Catalysed by alpha-galactosidase: EFP84_16465.
  D-Gal alpha 1->6D-Gal alpha 1->6D-Glucose => Melibiose + D-Galactose. D-Gal alpha 1->6D-Gal alpha 1->6D-Glucose + H2O <=> D-Galactose + Melibiose (R05549, EC 3.2.1.22). Catalysed by alpha-galactosidase: EFP84_16465.
  D-Glucose 1-phosphate <=> UDP-glucose. UTP + D-Glucose 1-phosphate <=> Diphosphate + UDP-glucose (R00289, EC 2.7.7.9). Catalysed by UTP--glucose-1-phosphate uridylyltransferase: EFP84_20620.
  D-Glucose 1-phosphate <=> alpha-D-Glucose 6-phosphate (R00959, EC 5.4.2.2). Catalysed by phosphoglucomutase: EFP84_01385.
  3-beta-D-Galactosyl-sn-glycerol <=> Glycerol + D-Galactose. 3-beta-D-Galactosyl-sn-glycerol + H2O <=> D-Galactose + Glycerol (R01104, EC 3.2.1.22). Catalysed by alpha-galactosidase: EFP84_16465.
  Epimelibiose <=> D-Mannose + D-Galactose. Epimelibiose + H2O <=> D-Mannose + D-Galactose (R01329, EC 3.2.1.22). Catalysed by alpha-galactosidase: EFP84_16465.
  Melibiitol <=> D-Sorbitol + D-Galactose. Melibiitol + H2O <=> D-Sorbitol + D-Galactose (R02926, EC 3.2.1.22). Catalysed by alpha-galactosidase: EFP84_16465.
